One subsystem of Pfreii (Penicillium-GEMs), a genome-scale metabolic model of Penicillium freii: 3 reactions and 5 genes.
The model file names no subsystems; reactions are grouped by the subsystem or pathway that their identifiers have in BiGG, VMH, KEGG or MetaCyc, so a group may be only a fragment of its pathway.

reaction | equation | compartment | EC | gene rule | PMID
no name ENZRXN-22961 | oxygen (OXYGEN-MOLECULE_CCO-CYTOSOL) + a reduced [NADPH-hemoprotein reductase] + an alkane → an oxidized [NADPH-hemoprotein reductase] + a long-chain alcohol + H2O | several | - | KUM61096.1 or KUM62132.1 or KUM63205.1 or KUM63719.1 | -
no name ENZRXN-6064 | oxygen (OXYGEN-MOLECULE_CCO-CYTOSOL) + a long-chain alcohol → a fatty aldehyde + hydrogen peroxide | several | - | KUM60020.1 | -
no name ENZRXN-6066 | oxygen (OXYGEN-MOLECULE_CCO-CYTOSOL) + an omega-hydroxy fatty acid → an omega-oxo fatty acid + hydrogen peroxide | several | - | KUM60020.1 | -

Subsystem: alkane oxidation